A KEGG organism pathway
Organism: Vibrio lentus (Prokaryotes > Bacteria > other Gammaproteobacteria > Vibrio)
The steps and any description are KEGG's general ones. This genome's genes are matched to them by orthology.

## Reactions
- Malonyl-CoA + Acyl-carrier protein => Malonyl-[acyl-carrier protein]. Malonyl-CoA + Acyl-carrier protein <=> CoA + Malonyl-[acyl-carrier protein] (R01626, EC 2.3.1.39). Catalysed by [acyl-carrier-protein] S-malonyltransferase: fabD (ISX51_06490).
- Apo-[acyl-carrier protein] => Acyl-carrier protein. CoA + Apo-[acyl-carrier protein] <=> Adenosine 3',5'-bisphosphate + Acyl-carrier protein (R01625, EC 2.7.8.7). Catalysed by holo-[acyl-carrier protein] synthase: acpS (ISX51_03785).

## Other genes on the map
- acpP (ISX51_06500): acyl carrier protein [K02078]
- ISX51_10980: acyl carrier protein [K02078]
- ISX51_10985: phosphopantetheine-binding protein [K02078]

Name of this pathway: Mycolic acid biosynthesis - Vibrio lentus
KEGG pathway vle00074
Class: Metabolism > Lipid metabolism

Mycolic acids are alpha-alkyl, beta-hydroxy long-chain fatty acids, which are essential components of the cell walls of mycobacteria and related bacteria such as Nocardia and Rhodococcus. The structures of mycolic acids are composed of a meromycolic chain and an alpha-branch. Functional groups and carbon chain lengths vary depending on the genus, species and strain levels of bacteria. Corynebacteria also synthesize mycolic acids, called corynomycolic acids, which are shorter and less modified than mycobacterial mycolic acids. In mycobacteria, the biosynthetic pathway starts with de novo synthesis and elongation of fatty acids by FAS I and FAS II, respectively. FAS II products undergo further elongation, desaturation and modification to produce meromycolic acids, while carboxylation of very-long-chain acyl-CoA further elongated by FAS I yields carboxyacyl-CoA (alpha-branch). Mycolic beta-ketoester formed by condensation of the activated meromycolic chain and the carboxylated acyl chain, upon reduction, leads to the mature mycolate, TMM (trehalose monomycolate). Mycolyltransferase (Ag85) then catalyzes the transfer of a mycolate from TMM to the cell wall arabinogalactan and to other TMMs to form mAGP and TDM (trehalose dimycolate), respectively.
